MapMan bin: Amino acid metabolism > biosynthesis > pyruvate family > pyruvate-derived amino acids > leucine
Species: Magnolia biondii
Database: MapMan bin assignment (PLAZA 5.0)
Identifier: 4.1.3.2.5
Parent bin: Amino acid metabolism > biosynthesis > pyruvate family > pyruvate-derived amino acids
Child terms with annotated genes: Amino acid metabolism > biosynthesis > pyruvate family > pyruvate-derived amino acids > leucine > isopropylmalate isomerase heterodimer (1); Amino acid metabolism > biosynthesis > pyruvate family > pyruvate-derived amino acids > leucine > 3-isopropylmalate dehydrogenase (2)

Amino acid metabolism > biosynthesis > pyruvate family > pyruvate-derived amino acids > leucine > isopropylmalate isomerase heterodimer (1):
MBI07_g21060_MAGBIO

Amino acid metabolism > biosynthesis > pyruvate family > pyruvate-derived amino acids > leucine > 3-isopropylmalate dehydrogenase (2):
MBI02_g33734_MAGBIO, MBI02_g44629_MAGBIO
